Clathrin-mediated endocytosis

Organism: Bos taurus
Source: Reactome R-BTA-8856828

Inferred computationally, by protein orthology, from the curated human pathway; names of forms and residue numbers follow that pathway's proteins.

Evidence (PubMed): 26872272, 26246598, 23823722, 8953040, 16516836, 16903783, 26403691, 8552632, 9736607, 9092476, 1177317, 21613550, 24186068, 25085911, 19696798, 20428113, 24581490, 19092055, 20059951, 23891661, 21779028, 23637288, 19754444, 26042225, 21445324, 26829388, 15703209, 24789820, 22233676, 12353027, 19296720, 27092250, 19458185, 15339664, 21447041, 17620409

Parent pathway: Membrane Trafficking
Sub-pathways:
- Cargo recognition for clathrin-mediated endocytosis

Steps, following the curated links (steps without a link are placed after those that make their inputs):

Step 1. Recruitment of AP-2 complex and clathrin
Equation: PI(4,5)P2:AP-2:clathrin:FCHO1,2:ITSNs:EPS15:REPS1:SGIP1 [plasma membrane] + NECAPs [cytosol] + AP-2 Complex [cytosol] + clathrin triskelion [cytosol] + AAK1 [cytosol] => PI(4,5)P2:AP-2:clathrin:FCHO1,2:ITSNs:EPS15:REPS1:SGIP1:NECAPs:AAK1 [plasma membrane]
Activated by: ARFGAP1:ARF6:GTP [cytosol]
Where:
  PI(4,5)P2:AP-2:clathrin:FCHO1,2:ITSNs:EPS15:REPS1:SGIP1 = complex of EPS15, PI(4,5)P2:AP-2:clathrin, ITSNs, REPS1, FCHO1,2 dimer, Ghost homologue of SGIP1
  PI(4,5)P2:AP-2:clathrin = complex of 2 AP-2 Complex, clathrin triskelion, PIP2
  AP-2 Complex = complex of AP2S1, AP2M1, AP2B1, Adaptor protein complex 2 (AP-2) large adaptins
  Adaptor protein complex 2 (AP-2) large adaptins = any of AP2A2(1-939), AP2A1
  clathrin triskelion = complex of 3 Clathrin light chains, 3 CLTC-1
  Clathrin light chains = any of CLTA, CLTB
  PIP2 = 1-phosphatidyl-1D-myo-inositol 4,5-bisphosphate(5-)
  ITSNs = any of ITSN1, F1MC50
  FCHO1,2 dimer = any of FCHO1 dimer, FCHO2 dimer
  FCHO1 dimer = complex of 2 FCHO1
  FCHO2 dimer = complex of 2 FCHO2
  NECAPs = any of NECAP1, NECAP2
  PI(4,5)P2:AP-2:clathrin:FCHO1,2:ITSNs:EPS15:REPS1:SGIP1:NECAPs:AAK1 = complex of PI(4,5)P2:AP-2:clathrin:FCHO1,2:ITSNs:EPS15:REPS1:SGIP1, NECAPs, AP-2 Complex, clathrin triskelion, AAK1
  ARFGAP1:ARF6:GTP = complex of ARFGAP1, ARF6:GTP
  ARF6:GTP = complex of GTP, G3N3N1
Evidence (PubMed): 11877457, 24130457, 20211604, 16707488, 17762867, 14581451, 21499258, 12213833, 22863004, 14617351, 16903783, 26403691, 16880396, 11516654, 22815487, 14555962, 15802264, 1847920, 19287005, 12447393, 21779028, 11877461, 15916959, 12847086
Leads to: step 17, step 2

Step 2. AAK1 phosphorylates AP-2 mu subunit at T156
Equation: ATP [cytosol] + PI(4,5)P2:AP-2:clathrin:FCHO1,2:ITSNs:EPS15:REPS1:SGIP1:NECAPs:AAK1 [plasma membrane] => ADP [cytosol] + PI(4,5)P2:p-T156 AP-2:clathrin:FCHO1,2:ITSNs:EPS15:REPS1:SGIP1:NECAPs:AAK1 [plasma membrane]
Enzyme or catalyst: PI(4,5)P2:AP-2:clathrin:FCHO1,2:ITSNs:EPS15:REPS1:SGIP1:NECAPs:AAK1 [plasma membrane], protein serine/threonine kinase activity (active unit: AAK1) (EC 2.7.11.-)
Where:
  PI(4,5)P2:p-T156 AP-2:clathrin:FCHO1,2:ITSNs:EPS15:REPS1:SGIP1:NECAPs:AAK1 = complex of EPS15, ITSNs, NECAPs, 2 clathrin triskelion, AAK1, 3 p-T156 AP-2 Complex, PIP2, REPS1, FCHO1,2 dimer, Ghost homologue of SGIP1
  p-T156 AP-2 Complex = complex of AP2S1, p-T156 AP2M1, AP2B1, Adaptor protein complex 2 (AP-2) large adaptins
  p-T156 AP2M1: with O-phospho-L-threonine at 156
Evidence (PubMed): 11877457, 17494869, 14617351, 11877461, 11516654
Leads to: step 3

Step 3. CLASP proteins and cargo are recruited to the nascent clathrin-coated pit
Equation: PI(4,5)P2:p-T156 AP-2:clathrin:FCHO1,2:ITSNs:EPS15:REPS1:SGIP1:NECAPs:AAK1 + CLASP proteins:cargo => PI(4,5)P2:p-T156 AP-2:clathrin:FCHO1,2:ITSNs:EPS15:REPS1:SGIP1:NECAPs:AAK1:CLASP proteins:cargo
Location: plasma membrane
Where:
  CLASP proteins:cargo = any of AP-2:cargo, ARRB:ARRB-binding GPCRs, DAB2,LDLRAP1:LDLR:LDL, EPS15,EPN1,EPN2:ubiquitinated cargo, LRP2:DAB2, PICALM:VAMP2,3,8, STON2,1:SYT dimers
  AP-2:cargo = complex of AP-2 Complex, AP-2 cargo
  AP-2 cargo = any of AP-2 YXXPhi cargo, AP-2 dileucine-containing cargo
  AP-2 YXXPhi cargo = any of KIAA0319 dimer, holoTF:TFRC dimer, IGF2R, F6RJ01, SLC18A3, M6PR, PolyUb-CFTR, IL7R
  KIAA0319 dimer = complex of 2 KIAA0319
  holoTF:TFRC dimer = complex of TFRC dimer, 2 holoTF
  TFRC dimer = complex of 2 TFRC(1-760)
  holoTF = complex of apoTF, 2 Fe3+
  PolyUb-CFTR: with ubiquitinylated lysine
  AP-2 dileucine-containing cargo = any of CD3D, CD3G, VAMP4, CD4, SLC2A8, SCARB2
  ARRB:ARRB-binding GPCRs = complex of ARRB-binding GPCRs, ARRB
  ARRB-binding GPCRs = any of CHRM2, WNT5A:FZD4:p-DVL2, p-AVPR2:AVP(20-28), pS-ADRB2:Catecholamine, AGTR1, TACR1
  WNT5A:FZD4:p-DVL2 = complex of N4GlycoAsn-PalmS-WNT5A:FZD4, p-DVL2
  N4GlycoAsn-PalmS-WNT5A:FZD4 = complex of F1MLJ8, N4GlycoAsn-PalmS WNT5A(36-380)
  N4GlycoAsn-PalmS WNT5A(36-380): with N4-glycosyl-L-asparagine, O-palmitoleyl-L-serine at 244
  p-DVL2: with phosphorylated residue
  p-AVPR2:AVP(20-28) = complex of AVP(20-28), phospho-AVPR2
  phospho-AVPR2: with phosphorylated residue
  pS-ADRB2:Catecholamine = complex of phospho-pS-ADRB2, ADR, NAd
  phospho-pS-ADRB2: with O-phospho-L-serine
  ADR, NAd = any of ADR, NAd
  ADR = (R)-adrenaline(1+)
  NAd = (R)-noradrenaline(1+)
  ARRB = any of ARRB1, ARRB2
  DAB2,LDLRAP1:LDLR:LDL = complex of DAB2,LDLRAP1, LDL:LDLR complex
  DAB2,LDLRAP1 = any of LDLRAP1, DAB2
  LDL:LDLR complex = complex of LDLR, LDL
  LDL = complex of 690 PL, 1500 cholesterol ester, 670 CHOL, 170 TAGs, APOB(28-4563)
  PL = phospholipid
  cholesterol ester = cholesteryl ester
  CHOL = cholesterol
  TAGs = triglyceride
  EPS15,EPN1,EPN2:ubiquitinated cargo = complex of EPS15,EPN1,EPN2, ubiquitinated cargo
  EPS15,EPN1,EPN2 = any of EPS15, EPN1, EPN2
  ubiquitinated cargo = any of EGF-like ligands:Ub-p-6Y-EGFR:p-Y371-CBL:GRB2:REPS2, EGF-like ligands:p-6Y-EGFR:p-Y371-CBL:GRB2:CIN85:Endophilin:Epsin:EPS15L1:p-EPS15:HGS:STAM:Clathrin
  EGF-like ligands:Ub-p-6Y-EGFR:p-Y371-CBL:GRB2:REPS2 = complex of EGF-like ligands:Ub-p-6Y-EGFR:p-Y371-CBL:GRB2, REPS2
  EGF-like ligands:Ub-p-6Y-EGFR:p-Y371-CBL:GRB2 = complex of 2 p-6Y-EGFR, 2 ubiquitin, 2 EGF-like ligands, 2 p-Y371-CBL:GRB2
  p-6Y-EGFR: with O4'-phospho-L-tyrosine at 1016, O4'-phospho-L-tyrosine at 1069, O4'-phospho-L-tyrosine at 1092, O4'-phospho-L-tyrosine at 1110, O4'-phospho-L-tyrosine at 1172, O4'-phospho-L-tyrosine at 1197
  ubiquitin = any of UBB(1-76), UBA52(1-76), RPS27A(1-76), UBC(1-76)
  EGF-like ligands = any of TGFA(40-89), AREG(101-187), EPGN(23-154), BTC(32-111), EREG(63-108), HBEGF(63-148)
  p-Y371-CBL:GRB2 = complex of GRB2-1, p-Y371-CBL
  p-Y371-CBL: with O4'-phospho-L-tyrosine at 371
  EGF-like ligands:p-6Y-EGFR:p-Y371-CBL:GRB2:CIN85:Endophilin:Epsin:EPS15L1:p-EPS15:HGS:STAM:Clathrin = complex of 2 p-Y371-CBL, 2 GRB2-1, EPS15L1, CIN85:endophilin, 2 p-6Y-EGFR, 2 EGF-like ligands, EPN1, Clathrin:AP-2 complex, p-Eps15:HGS:STAM
  CIN85:endophilin = complex of SH3KBP1 tetramer, SH3GLs
  SH3KBP1 tetramer = complex of 4 SH3KBP1
  SH3GLs = any of SH3GL2 dimer, SH3GL1 dimer, SH3GL3 dimer
  SH3GL2 dimer = complex of 2 SH3GL2
  SH3GL1 dimer = complex of 2 SH3GL1
  SH3GL3 dimer = complex of 2 SH3GL3
  Clathrin:AP-2 complex = complex of AP-2 complex, Clathrin
  AP-2 complex = complex of Adaptor protein complex 2 (AP-2) large adaptins, AP2M1, AP2S1, AP2B1
  Clathrin = complex of 3 CLTC, 3 CLTA
  p-Eps15:HGS:STAM = complex of HGS, STAM, phospho-EPS15
  STAM = any of F6RS49, STAM2
  phospho-EPS15: with O4'-phospho-L-tyrosine at 849
  LRP2:DAB2 = complex of DAB2, LRP2
  PICALM:VAMP2,3,8 = complex of PICALMs, VAMP2,3,8
  PICALMs = any of A0A3Q1NKA6, SNAP91
  VAMP2,3,8 = any of VAMP2, VAMP8
  STON2,1:SYT dimers = complex of SYT dimers, STON2,1
  SYT dimers = any of SYT1 dimer, SYT2 dimer, SYT9 dimer, SYT11 dimer, SYT8 dimer
  SYT1 dimer = complex of 2 SYT1
  SYT2 dimer = complex of 2 A0A3Q1LZP6
  SYT9 dimer = complex of 2 SYT9
  SYT11 dimer = complex of 2 SYT11
  SYT8 dimer = complex of 2 SYT8
  STON2,1 = any of STON2, STON1
  PI(4,5)P2:p-T156 AP-2:clathrin:FCHO1,2:ITSNs:EPS15:REPS1:SGIP1:NECAPs:AAK1:CLASP proteins:cargo = complex of PI(4,5)P2:p-T156 AP-2:clathrin:FCHO1,2:ITSNs:EPS15:REPS1:SGIP1:NECAPs:AAK1, CLASP proteins:cargo
Evidence (PubMed): 24186068, 21187331, 19296720, 19458185, 16516836, 23536704, 19696796, 21779028, 16903783, 24789820, 17018281, 20231386
Follows, from another pathway: AP-2 directly binds some endocytic cargo (in Cargo recognition for clathrin-mediated endocytosis); LDLR is bound by DAB2 and ARH (in Cargo recognition for clathrin-mediated endocytosis); DAB2 binds LRP2 (in Cargo recognition for clathrin-mediated endocytosis); Epsin family proteins bind ubiquitinated cargo (in Cargo recognition for clathrin-mediated endocytosis); ARRB bind GPCRs (in Cargo recognition for clathrin-mediated endocytosis); ARBB recruits GPCRs into clathrin-coated pits (in Cargo recognition for clathrin-mediated endocytosis); STON2 binds SYT proteins (in Cargo recognition for clathrin-mediated endocytosis); PICALM binds R-SNAREs (in Cargo recognition for clathrin-mediated endocytosis)
Leads to: step 4

Step 4. Clathrin recruits PIK3C2A
Equation: PIK3C2A [cytosol] + PI(4,5)P2:p-T156 AP-2:clathrin:FCHO1,2:ITSNs:EPS15:REPS1:SGIP1:NECAPs:AAK1:CLASP proteins:cargo [plasma membrane] => PI(4,5)P2:p-T156 AP-2:clathrin:FCHO1,2:ITSNs:EPS15:REPS1:SGIP1:NECAPs:AAK1:CLASP proteins:cargo:PIK3C2A [plasma membrane]
Where:
  PI(4,5)P2:p-T156 AP-2:clathrin:FCHO1,2:ITSNs:EPS15:REPS1:SGIP1:NECAPs:AAK1:CLASP proteins:cargo:PIK3C2A = complex of PIK3C2A, PI(4,5)P2:p-T156 AP-2:clathrin:FCHO1,2:ITSNs:EPS15:REPS1:SGIP1:NECAPs:AAK1:CLASP proteins:cargo
Evidence (PubMed): 10766823, 24581490, 16215232, 23823722, 11239472
Leads to: step 5, step 16

Step 5. F- and N- BAR domain proteins bind the clathrin-coated pit
Equation: FNBP1L dimer [cytosol] + PACSIN dimers [cytosol] + PI(4,5)P2:p-T156 AP-2:clathrin:FCHO1,2:ITSNs:EPS15:REPS1:SGIP1:NECAPs:AAK1:CLASP proteins:cargo:PIK3C2A [plasma membrane] + FNBP1 dimer [cytosol] + SH3GLs [cytosol] + AMPH:BIN1 [cytosol] + SNX9,18 [cytosol] + TRIP10 dimer [cytosol] => PIK3C2A [cytosol] + PI(4,5)P2:p-T156 AP-2:clathrin:ITSNs:EPS15:REPS1:SGIP1:NECAPs:AAK1:CLASP proteins:cargo:F-BAR proteins:BAR domain proteins [plasma membrane] + FCHO1,2 dimer [cytosol]
Activated by: PI(3,4)P2 [plasma membrane]
Where:
  FNBP1L dimer = complex of 2 FNBP1L
  PACSIN dimers = any of PACSIN2 dimer, PACSIN1 dimer, PACSIN3 dimer
  PACSIN2 dimer = complex of 2 PACSIN2
  PACSIN1 dimer = complex of 2 PACSIN1
  PACSIN3 dimer = complex of 2 PACSIN3
  FNBP1 dimer = complex of 2 FNBP1
  AMPH:BIN1 = complex of AMPH, BIN1
  SNX9,18 = any of SNX9, SNX18
  TRIP10 dimer = complex of 2 TRIP10
  PI(4,5)P2:p-T156 AP-2:clathrin:ITSNs:EPS15:REPS1:SGIP1:NECAPs:AAK1:CLASP proteins:cargo:F-BAR proteins:BAR domain proteins = complex of FNBP1L dimer, PACSIN dimers, PI(4,5)P2:ITSNs:EPS15:REPS1:clathrin:NECAPs:p-T156 AP-2:SGIP1:CLASP proteins:cargo, FNBP1 dimer, SH3GLs, AMPH:BIN1, SNX9,18, TRIP10 dimer
  PI(4,5)P2:ITSNs:EPS15:REPS1:clathrin:NECAPs:p-T156 AP-2:SGIP1:CLASP proteins:cargo = complex of EPS15, ITSNs, NECAPs, 2 clathrin triskelion, AAK1, CLASP proteins:cargo, PIP2, 3 p-T156 AP-2 Complex, REPS1, Ghost homologue of SGIP1
  PI(3,4)P2 = 1-phosphatidyl-1D-myo-inositol 3,4-bisphosphate
Evidence (PubMed): 15252009, 16326391, 15649145, 21445324, 12057195, 23823722, 15703209, 18388313, 16903783, 17512409, 24581490, 21779028, 20946875, 17540576, 20448150, 12952949
Leads to: step 6

Step 6. SNX9 recruits components of the actin polymerizing machinery
Equation: f-actin [plasma membrane] + WASL [cytosol] + ARP2/3 complex [cytosol] + PI(4,5)P2:p-T156 AP-2:clathrin:ITSNs:EPS15:REPS1:SGIP1:NECAPs:AAK1:CLASP proteins:cargo:F-BAR proteins:BAR domain proteins [plasma membrane] + HIP1 dimer [cytosol] + HIP1R dimer [cytosol] => PI(4,5)P2:p-T156 AP-2:clathrin:ITSNs:EPS15:REPS1:SGIP1:NECAPs:AAK1:CLASP proteins:cargo:F-BAR proteins:BAR domain proteins:ARP2/3 complex:WASL:f-actin:HIP dimers [plasma membrane]
Where:
  ARP2/3 complex = complex of ARPC3, ARPC5, ACTR2:ATP, ARPC2, ARPC1A, ARPC4, ACTR3:ATP
  ACTR2:ATP = complex of ARP2 (ACTR2), ATP
  ACTR3:ATP = complex of ATP, ARP3 (ACTR3)
  HIP1 dimer = complex of 2 HIP1
  HIP1R dimer = complex of 2 HIP1R
  PI(4,5)P2:p-T156 AP-2:clathrin:ITSNs:EPS15:REPS1:SGIP1:NECAPs:AAK1:CLASP proteins:cargo:F-BAR proteins:BAR domain proteins:ARP2/3 complex:WASL:f-actin:HIP dimers = complex of f-actin, WASL, ARP2/3 complex, PI(4,5)P2:p-T156 AP-2:clathrin:ITSNs:EPS15:REPS1:SGIP1:NECAPs:AAK1:CLASP proteins:cargo:F-BAR proteins:BAR domain proteins, HIP1 dimer, HIP1R dimer
Evidence (PubMed): 21445324, 18790740, 11577110, 21841790, 18388313, 22505844, 11517213, 19092055, 20059951, 17609109, 21779028, 17681954, 11532990, 11889126
Leads to: step 7

Step 7. BAR domain proteins recruit dynamin
Equation: DNM:GTP [cytosol] + PI(4,5)P2:p-T156 AP-2:clathrin:ITSNs:EPS15:REPS1:SGIP1:NECAPs:AAK1:CLASP proteins:cargo:F-BAR proteins:BAR domain proteins:ARP2/3 complex:WASL:f-actin:HIP dimers [plasma membrane] => PI(4,5)P2:p-T156 AP-2:clathrin:ITSNs:EPS15:REPS1:SGIP1:NECAPs:AAK1:CLASP proteins:cargo:F-BAR proteins:BAR domain proteins:ARP2/3 complex:WASL:f-actin:HIP dimers:DNM:GTP [plasma membrane]
Where:
  DNM:GTP = complex of GTP, Dynamin
  Dynamin = any of A0A3Q1MSP7, DNM1, DNM3
  PI(4,5)P2:p-T156 AP-2:clathrin:ITSNs:EPS15:REPS1:SGIP1:NECAPs:AAK1:CLASP proteins:cargo:F-BAR proteins:BAR domain proteins:ARP2/3 complex:WASL:f-actin:HIP dimers:DNM:GTP = complex of DNM:GTP, PI(4,5)P2:p-T156 AP-2:clathrin:ITSNs:EPS15:REPS1:SGIP1:NECAPs:AAK1:CLASP proteins:cargo:F-BAR proteins:BAR domain proteins:ARP2/3 complex:WASL:f-actin:HIP dimers
Evidence (PubMed): 21445324, 23823722, 15703209, 15318165, 21927000, 8552632, 9736607, 9092476, 22505844, 22233676, 23297414, 20428113, 24581490, 21927001, 20059951, 23891661, 21779028, 23861397, 12952949, 9635431
Leads to: step 8

Step 8. Endophilins recruit synaptojanins to the clathrin-coated pit
Equation: PI(4,5)P2:p-T156 AP-2:clathrin:ITSNs:EPS15:REPS1:SGIP1:NECAPs:AAK1:CLASP proteins:cargo:F-BAR proteins:BAR domain proteins:ARP2/3 complex:WASL:f-actin:HIP dimers:DNM:GTP [plasma membrane] + SYNJs,OCRL [cytosol] => PI(4,5)P2:p-T156 AP-2:clathrin:ITSNs:EPS15:REPS1:SGIP1:NECAPs:AAK1:CLASP proteins:cargo:F-BAR proteins:BAR domain proteins:ARP2/3 complex:WASL:f-actin:HIP dimers:DNM:GTP:SYNJs [plasma membrane]
Where:
  SYNJs,OCRL = any of A0A3Q1MD64, SYNJ2, OCRL
  PI(4,5)P2:p-T156 AP-2:clathrin:ITSNs:EPS15:REPS1:SGIP1:NECAPs:AAK1:CLASP proteins:cargo:F-BAR proteins:BAR domain proteins:ARP2/3 complex:WASL:f-actin:HIP dimers:DNM:GTP:SYNJs = complex of PI(4,5)P2:p-T156 AP-2:clathrin:ITSNs:EPS15:REPS1:SGIP1:NECAPs:AAK1:CLASP proteins:cargo:F-BAR proteins:BAR domain proteins:ARP2/3 complex:WASL:f-actin:HIP dimers:DNM:GTP, SYNJs,OCRL
Evidence (PubMed): 17765681, 10535736, 15260957, 10542231, 24966051, 21445324, 25107275, 14622578, 14622579, 17158794, 22099461, 21613550, 9428629, 24581490, 21316588, 19536138, 21779028, 11082044, 19575674
Leads to: step 9

Step 9. SYNJ hydrolyze PI(4,5)P2 to PI(4)P
Equation: PI(4,5)P2:p-T156 AP-2:clathrin:ITSNs:EPS15:REPS1:SGIP1:NECAPs:AAK1:CLASP proteins:cargo:F-BAR proteins:BAR domain proteins:ARP2/3 complex:WASL:f-actin:HIP dimers:DNM:GTP:SYNJs [plasma membrane] + H2O [cytosol] => Pi [cytosol] + PI(4)P:p-T156 AP-2:clathrin:ITSNs:EPS15:REPS1:SGIP1:NECAPs:AAK1:CLASP proteins:cargo:F-BAR proteins:BAR domain proteins:ARP2/3 complex:WASL:f-actin:HIP dimers:DNM:GTP:SYNJs [plasma membrane]
Enzyme or catalyst: PI(4,5)P2:p-T156 AP-2:clathrin:ITSNs:EPS15:REPS1:SGIP1:NECAPs:AAK1:CLASP proteins:cargo:F-BAR proteins:BAR domain proteins:ARP2/3 complex:WASL:f-actin:HIP dimers:DNM:GTP:SYNJs [plasma membrane], phosphatidylinositol-4,5-bisphosphate 5-phosphatase activity (active unit: SYNJs,OCRL) (EC 3.1.3.36)
Where:
  PI(4)P:p-T156 AP-2:clathrin:ITSNs:EPS15:REPS1:SGIP1:NECAPs:AAK1:CLASP proteins:cargo:F-BAR proteins:BAR domain proteins:ARP2/3 complex:WASL:f-actin:HIP dimers:DNM:GTP:SYNJs = complex of FNBP1L dimer, ITSNs, PACSIN dimers, DNM:GTP, FNBP1 dimer, AMPH:BIN1, PI4P, HIP1 dimer, EPS15, f-actin, WASL, ARP2/3 complex, NECAPs, 2 clathrin triskelion, AAK1, SH3GLs, SYNJs,OCRL, SNX9,18, TRIP10 dimer, CLASP proteins:cargo, 3 p-T156 AP-2 Complex, REPS1, HIP1R dimer, Ghost homologue of SGIP1
  PI4P = 1-phosphatidyl-1D-myo-inositol 4-phosphate
Evidence (PubMed): 10535736, 21613550, 24581490, 20826345, 21779028, 18093523
Leads to: step 10

Step 10. Dynamin-mediated GTP hydrolysis promotes vesicle scission
Equation: H2O [cytosol] + PI(4)P:p-T156 AP-2:clathrin:ITSNs:EPS15:REPS1:SGIP1:NECAPs:AAK1:CLASP proteins:cargo:F-BAR proteins:BAR domain proteins:ARP2/3 complex:WASL:f-actin:HIP dimers:DNM:GTP:SYNJs [plasma membrane] => PI(4)P:p-T156 AP-2:clathrin:ITSNs:EPS15:REPS1:SGIP1:NECAPs:AAK1:CLASP proteins:cargo:F-BAR proteins:BAR domain proteins:ARP2/3 complex:WASL:f-actin:HIP dimers:DNM:GDP:SYNJs [clathrin-coated endocytic vesicle membrane] + Pi [cytosol]
Enzyme or catalyst: PI(4)P:p-T156 AP-2:clathrin:ITSNs:EPS15:REPS1:SGIP1:NECAPs:AAK1:CLASP proteins:cargo:F-BAR proteins:BAR domain proteins:ARP2/3 complex:WASL:f-actin:HIP dimers:DNM:GTP:SYNJs [plasma membrane], GTPase activity (active unit: Dynamin) (EC 3.6.5.-)
Where:
  PI(4)P:p-T156 AP-2:clathrin:ITSNs:EPS15:REPS1:SGIP1:NECAPs:AAK1:CLASP proteins:cargo:F-BAR proteins:BAR domain proteins:ARP2/3 complex:WASL:f-actin:HIP dimers:DNM:GDP:SYNJs = complex of FNBP1L dimer, PI4P, ITSNs, PACSIN dimers, DNM:GDP, FNBP1 dimer, AMPH:BIN1, HIP1 dimer, CLASP proteins:cargo, EPS15, f-actin, WASL, ARP2/3 complex, NECAPs, 2 clathrin triskelion, AAK1, SH3GLs, SYNJs,OCRL, SNX9,18, TRIP10 dimer, 3 p-T156 AP-2 Complex, REPS1, HIP1R dimer, Ghost homologue of SGIP1
  DNM:GDP = complex of GDP, Dynamin
Evidence (PubMed): 21962517, 10559861, 7877694, 20428113, 24581490, 21927001, 15318165, 21927000, 9635431
Leads to: step 11

Step 11. Clathrin recruits auxilins to the clathrin-coated vesicle
Equation: PI(4)P:p-T156 AP-2:clathrin:ITSNs:EPS15:REPS1:SGIP1:NECAPs:AAK1:CLASP proteins:cargo:F-BAR proteins:BAR domain proteins:ARP2/3 complex:WASL:f-actin:HIP dimers:DNM:GDP:SYNJs [clathrin-coated endocytic vesicle membrane] + GAK,DNAJC6 [cytosol] => PI(4)P:p-T156 AP-2:clathrin:ITSNs:EPS15:REPS1:SGIP1:NECAPs:AAK1:CLASP proteins:cargo:F-BAR proteins:BAR domain proteins:ARP2/3 complex:WASL:f-actin:HIP dimers:DNM:GDP:SYNJs:auxilin [clathrin-coated endocytic vesicle membrane]
Where:
  GAK,DNAJC6 = any of DNAJC6, GAK
  PI(4)P:p-T156 AP-2:clathrin:ITSNs:EPS15:REPS1:SGIP1:NECAPs:AAK1:CLASP proteins:cargo:F-BAR proteins:BAR domain proteins:ARP2/3 complex:WASL:f-actin:HIP dimers:DNM:GDP:SYNJs:auxilin = complex of FNBP1L dimer, ITSNs, PACSIN dimers, DNM:GDP, FNBP1 dimer, HIP1 dimer, EPS15, ARP2/3 complex, NECAPs, AAK1, SH3GLs, TRIP10 dimer, 3 p-T156 AP-2 Complex, REPS1, PI4P, AMPH:BIN1, CLASP proteins:cargo, f-actin, WASL, 2 clathrin triskelion, SYNJs,OCRL, SNX9,18, GAK,DNAJC6, HIP1R dimer, Ghost homologue of SGIP1
Evidence (PubMed): 26042225, 21445324, 15502813, 20826345, 15502812, 20033059, 16798879, 6146630, 11470803, 10625686, 21779028, 17978091, 8524399
Leads to: step 12

Step 12. Auxilin recruits HSPA8:ATP to the clathrin-coated vesicle
Equation: HSPA8:ATP [cytosol] + PI(4)P:p-T156 AP-2:clathrin:ITSNs:EPS15:REPS1:SGIP1:NECAPs:AAK1:CLASP proteins:cargo:F-BAR proteins:BAR domain proteins:ARP2/3 complex:WASL:f-actin:HIP dimers:DNM:GDP:SYNJs:auxilin [clathrin-coated endocytic vesicle membrane] => PI(4)P:p-T156 AP-2:clathrin:ITSNs:EPS15:REPS1:SGIP1:NECAPs:AAK1:CLASP proteins:cargo:F-BAR proteins:BAR domain proteins:ARP2/3 complex:WASL:f-actin:HIP dimers:DNM:GDP:SYNJs:auxilin:HSPA8:ATP [clathrin-coated endocytic vesicle membrane]
Where:
  HSPA8:ATP = complex of HSPA8, ATP
  PI(4)P:p-T156 AP-2:clathrin:ITSNs:EPS15:REPS1:SGIP1:NECAPs:AAK1:CLASP proteins:cargo:F-BAR proteins:BAR domain proteins:ARP2/3 complex:WASL:f-actin:HIP dimers:DNM:GDP:SYNJs:auxilin:HSPA8:ATP = complex of FNBP1L dimer, ITSNs, PACSIN dimers, DNM:GDP, FNBP1 dimer, HIP1 dimer, EPS15, ARP2/3 complex, NECAPs, AAK1, SH3GLs, TRIP10 dimer, HSPA8:ATP, 3 p-T156 AP-2 Complex, REPS1, PI4P, AMPH:BIN1, CLASP proteins:cargo, f-actin, WASL, 2 clathrin triskelion, SYNJs,OCRL, SNX9,18, GAK,DNAJC6, HIP1R dimer, Ghost homologue of SGIP1
Evidence (PubMed): 6146630, 26042225, 21278753, 20033059, 17978091, 21482805
Leads to: step 13

Step 13. HSPA8-mediated ATP hydrolysis promotes vesicle uncoating
Equation: PI(4)P:p-T156 AP-2:clathrin:ITSNs:EPS15:REPS1:SGIP1:NECAPs:AAK1:CLASP proteins:cargo:F-BAR proteins:BAR domain proteins:ARP2/3 complex:WASL:f-actin:HIP dimers:DNM:GDP:SYNJs:auxilin:HSPA8:ATP [clathrin-coated endocytic vesicle membrane] + H2O [cytosol] => Pi [cytosol] + clathrin:HSPA8:ADP [cytosol] + PI(4)P:p-T156 AP-2:ITSNs:EPS15:REPS1:SGIP1:NECAPs:AAK1:CLASP proteins:cargo:F-BAR proteins:BAR domain proteins:ARP2/3 complex:WASL:f-actin:HIP dimers:DNM:GDP:SYNJs:auxilin [clathrin-coated endocytic vesicle membrane]
Enzyme or catalyst: PI(4)P:p-T156 AP-2:clathrin:ITSNs:EPS15:REPS1:SGIP1:NECAPs:AAK1:CLASP proteins:cargo:F-BAR proteins:BAR domain proteins:ARP2/3 complex:WASL:f-actin:HIP dimers:DNM:GDP:SYNJs:auxilin:HSPA8:ATP [clathrin-coated endocytic vesicle membrane], ATP hydrolysis activity (active unit: HSPA8) (EC 3.6.1.3)
Where:
  clathrin:HSPA8:ADP = complex of 2 clathrin triskelion, HSPA8:ADP
  HSPA8:ADP = complex of ADP, HSPA8
  PI(4)P:p-T156 AP-2:ITSNs:EPS15:REPS1:SGIP1:NECAPs:AAK1:CLASP proteins:cargo:F-BAR proteins:BAR domain proteins:ARP2/3 complex:WASL:f-actin:HIP dimers:DNM:GDP:SYNJs:auxilin = complex of FNBP1L dimer, PI4P, ITSNs, PACSIN dimers, DNM:GDP, FNBP1 dimer, AMPH:BIN1, HIP1 dimer, CLASP proteins:cargo, EPS15, f-actin, WASL, ARP2/3 complex, NECAPs, AAK1, SH3GLs, SYNJs,OCRL, SNX9,18, TRIP10 dimer, 3 p-T156 AP-2 Complex, REPS1, GAK,DNAJC6, HIP1R dimer, Ghost homologue of SGIP1
Evidence (PubMed): 6146630, 26042225, 9100026, 20033059, 17978091
Leads to: step 14

Step 14. RAB5 and GAPVD1 bind AP-2
Equation: PI(4)P:p-T156 AP-2:ITSNs:EPS15:REPS1:SGIP1:NECAPs:AAK1:CLASP proteins:cargo:F-BAR proteins:BAR domain proteins:ARP2/3 complex:WASL:f-actin:HIP dimers:DNM:GDP:SYNJs:auxilin + GGC-RAB5:GDP:GAPVD1 => PI(4)P:p-T156 AP-2:ITSNs:EPS15:REPS1:SGIP1:NECAPs:AAK1:CLASP proteins:cargo:F-BAR proteins:BAR domain proteins:ARP2/3 complex:WASL:f-actin:HIP dimers:DNM:GDP:SYNJs:auxilin
Location: clathrin-coated endocytic vesicle membrane
Where:
  GGC-RAB5:GDP:GAPVD1 = complex of GGC-RAB5:GDP, GAPVD1
  GGC-RAB5:GDP = complex of GDP, GGC-RAB5
  GGC-RAB5 = any of GGC-RAB5A, GGC-RAB5B
  GGC-RAB5A: with S-geranylgeranyl-L-cysteine at 212, S-geranylgeranyl-L-cysteine at 213
  GGC-RAB5B: with S-geranylgeranyl-L-cysteine at 212, S-geranylgeranyl-L-cysteine at 213
  PI(4)P:p-T156 AP-2:ITSNs:EPS15:REPS1:SGIP1:NECAPs:AAK1:CLASP proteins:cargo:F-BAR proteins:BAR domain proteins:ARP2/3 complex:WASL:f-actin:HIP dimers:DNM:GDP:SYNJs:auxilin (as a complex) = complex of PI(4)P:p-T156 AP-2:ITSNs:EPS15:REPS1:SGIP1:NECAPs:AAK1:CLASP proteins:cargo:F-BAR proteins:BAR domain proteins:ARP2/3 complex:WASL:f-actin:HIP dimers:DNM:GDP:SYNJs:auxilin, GGC-RAB5:GDP:GAPVD1
Evidence (PubMed): 19603039, 21445324, 2115402, 16103228, 15895077, 18981233, 10559924, 16410077, 9427626, 25341920
Leads to: step 15

Step 15. Dissociation of AAK1 and dephosphorylation of AP-2 mu2
Equation: PI(4)P:p-T156 AP-2:ITSNs:EPS15:REPS1:SGIP1:NECAPs:AAK1:CLASP proteins:cargo:F-BAR proteins:BAR domain proteins:ARP2/3 complex:WASL:f-actin:HIP dimers:DNM:GDP:SYNJs:auxilin [clathrin-coated endocytic vesicle membrane] => AAK1 [cytosol] + PI(4)P:p-T156 AP-2:ITSNs:EPS15:REPS1:SGIP1:NECAPs:CLASP proteins:cargo:F-BAR proteins:BAR domain proteins:ARP2/3 complex:WASL:f-actin:HIP dimers:DNM:GDP:SYNJs:auxilinGGC-RAB5:GTP:GAPVD1 [clathrin-coated endocytic vesicle membrane]
Where:
  PI(4)P:p-T156 AP-2:ITSNs:EPS15:REPS1:SGIP1:NECAPs:CLASP proteins:cargo:F-BAR proteins:BAR domain proteins:ARP2/3 complex:WASL:f-actin:HIP dimers:DNM:GDP:SYNJs:auxilinGGC-RAB5:GTP:GAPVD1 = complex of PI(4)P:ITSNs:EPS15:REPS1:NECAPs:AP-2:SGIP1:CLASP proteins:cargo:F-BAR proteins:BAR domain proteins:ARP2/3 complex:WASL:f-actin:HIP dimers:DNM:GDP:SYNJs:auxilin, GGC-RAB5:GTP:GAPVD1
  PI(4)P:ITSNs:EPS15:REPS1:NECAPs:AP-2:SGIP1:CLASP proteins:cargo:F-BAR proteins:BAR domain proteins:ARP2/3 complex:WASL:f-actin:HIP dimers:DNM:GDP:SYNJs:auxilin = complex of FNBP1L dimer, PI4P, ITSNs, PACSIN dimers, DNM:GDP, 3 AP-2 Complex, FNBP1 dimer, AMPH:BIN1, HIP1 dimer, CLASP proteins:cargo, EPS15, f-actin, WASL, ARP2/3 complex, NECAPs, SH3GLs, SYNJs,OCRL, SNX9,18, TRIP10 dimer, REPS1, GAK,DNAJC6, HIP1R dimer, Ghost homologue of SGIP1
  GGC-RAB5:GTP:GAPVD1 = complex of GGC-RAB5:GTP, GAPVD1
  GGC-RAB5:GTP = complex of GTP, GGC-RAB5
Evidence (PubMed): 16103228, 15895077, 18981233, 10559924

Step 16. Clathrin-associated PIK3C2A phosphorylates PI(4)P to PI(3,4)P2
Equation: PI4P [plasma membrane] + ATP [cytosol] => ADP [cytosol] + PI(3,4)P2 [plasma membrane]
Enzyme or catalyst: PI(4,5)P2:p-T156 AP-2:clathrin:FCHO1,2:ITSNs:EPS15:REPS1:SGIP1:NECAPs:AAK1:CLASP proteins:cargo:PIK3C2A [plasma membrane], 1-phosphatidylinositol-4-phosphate 3-kinase activity (active unit: PIK3C2A) (EC 2.7.1.154)
Evidence (PubMed): 10766823, 24581490, 16215232, 23823722, 11239472

Step 17. PIP5K1C phosphorylates PI(4)P to PI(4,5)P2
Equation: PI4P [plasma membrane] + ATP [cytosol] => ADP [cytosol] + PIP2 [plasma membrane]
Enzyme or catalyst: PIP5K1C [cytosol], 1-phosphatidylinositol-4-phosphate 5-kinase activity (active unit: PIP5K1C) (EC 2.7.1.68)
Evidence (PubMed): 16707488, 19287005, 24581490, 16880396, 17035995

Step 18. Initial binding of AP-2 and clathrin to PI(4,5)P2
Equation: 2 AP-2 Complex [cytosol] + clathrin triskelion [cytosol] + PIP2 [plasma membrane] => PI(4,5)P2:AP-2:clathrin [plasma membrane]
Evidence (PubMed): 21445324, 19776351, 22863004, 19809571, 26403691, 19713939, 21613550, 1847920, 19296720, 10559856, 21883765, 15339664, 23891661, 21779028, 15916959, 20448150

Genes (sub-pathways included) (135): A0A3Q1LZP6, A0A3Q1MD64, A0A3Q1MSP7, A0A3Q1NKA6, AAK1, ACTR2, ACTR3, ADRB2, AGTR1, AMPH, AP2A1, AP2A2, AP2B1, AP2M1, AP2S1, APOB, AREG, ARFGAP1, ARPC1A, ARPC2, ARPC3, ARPC4, ARPC5, ARRB1, ARRB2, AVP, AVPR2, BIN1, BTC, CBL, CD3D, CD3G, CD4, CFTR, CHRM2, CLTA, CLTB, CLTC, COPS2, COPS3, COPS4, COPS5, COPS6, COPS7A, COPS7B, COPS8, DAB2, DNAJC6, DNM1, DNM3, DVL2, EGFR, EPGN, EPN1, EPN2, EPS15, EPS15L1, EREG, F1MC50, F1MLJ8, F6RJ01, F6RS49, FCHO1, FCHO2, FNBP1, FNBP1L, G3N3N1, GAK, GAPVD1, GPS1, GRB2, GRK2, GRK3, HBEGF, HGS, HIP1, HIP1R, HSPA8, IGF2R, IL7R, ITSN1, KIAA0319, LDLR, LDLRAP1, LRP2, M6PR, NECAP1, NECAP2, NEDD8, OCRL, PACSIN1, PACSIN2, PACSIN3, PIK3C2A, PIP5K1C, RAB5A, RAB5B, REPS1, REPS2, RPS27A, SCARB2, SH3GL1, SH3GL2, SH3GL3, SH3KBP1, SLC18A3, SLC2A8, SNAP91, SNX18, SNX9, STAM2, STON1, STON2, SYNJ2, SYT1, SYT11, SYT8, SYT9, TACR1, TF, TFRC, TGFA, TOR1A, TOR1B, TRIP10, UBA52, UBB, UBC, UBQLN1, UBQLN2, VAMP2, VAMP4, VAMP8, WASL, WNT5A